# Fatty acid degradation - Halomonas campaniensis
KEGG pathway hcs00071
Organism: Halomonas campaniensis (Prokaryotes > Bacteria > other Gammaproteobacteria > Halomonas)
Derived from the reference map by orthology, which does not show that the pathway is active here.
Class: Metabolism > Lipid metabolism

beta-Oxidation (module M00087, complete in this genome)
Step 1: Palmitoyl-CoA => trans-Hexadec-2-enoyl-CoA. Palmitoyl-CoA + FAD <=> trans-Hexadec-2-enoyl-CoA + FADH2 (R01279, EC 1.3.8.8, 1.3.99.-). Catalysed by long-chain-acyl-CoA dehydrogenase: FF32_12465; acyl-CoA dehydrogenase: fadE (FF32_16560).
Step 2: trans-Hexadec-2-enoyl-CoA <=> (S)-3-Hydroxyhexadecanoyl-CoA. (S)-3-Hydroxyhexadecanoyl-CoA <=> trans-Hexadec-2-enoyl-CoA + H2O (R04738, EC 4.2.1.17). Catalysed by enoyl-CoA hydratase: FF32_04550; 3-hydroxyacyl-CoA dehydrogenase / enoyl-CoA hydratase / 3-hydroxybutyryl-CoA epimerase / enoyl-CoA isomerase: fadB (FF32_12510).
Step 3: (S)-3-Hydroxyhexadecanoyl-CoA <=> 3-Oxopalmitoyl-CoA. (S)-3-Hydroxyhexadecanoyl-CoA + NAD+ <=> 3-Oxopalmitoyl-CoA + NADH + H+ (R04737, EC 1.1.1.35). Catalysed by 3-hydroxyacyl-CoA dehydrogenase / enoyl-CoA hydratase / 3-hydroxybutyryl-CoA epimerase / enoyl-CoA isomerase: fadB.
Step 4: 3-Oxopalmitoyl-CoA <=> Tetradecanoyl-CoA + Acetyl-CoA. Tetradecanoyl-CoA + Acetyl-CoA <=> CoA + 3-Oxopalmitoyl-CoA (R03991, EC 2.3.1.16). Catalysed by acetyl-CoA acyltransferase: FF32_07595, fadA (FF32_12515).
Step 5: Tetradecanoyl-CoA => trans-Tetradec-2-enoyl-CoA. Tetradecanoyl-CoA + FAD <=> trans-Tetradec-2-enoyl-CoA + FADH2 (R03990, EC 1.3.8.8, 1.3.99.-). Catalysed by long-chain-acyl-CoA dehydrogenase: FF32_12465; acyl-CoA dehydrogenase: fadE.
Step 6: trans-Tetradec-2-enoyl-CoA <=> (S)-3-Hydroxytetradecanoyl-CoA. (S)-3-Hydroxytetradecanoyl-CoA <=> trans-Tetradec-2-enoyl-CoA + H2O (R04740, EC 4.2.1.17). Catalysed by enoyl-CoA hydratase: FF32_04550; 3-hydroxyacyl-CoA dehydrogenase / enoyl-CoA hydratase / 3-hydroxybutyryl-CoA epimerase / enoyl-CoA isomerase: fadB.
Step 7: (S)-3-Hydroxytetradecanoyl-CoA <=> 3-Oxotetradecanoyl-CoA. (S)-3-Hydroxytetradecanoyl-CoA + NAD+ <=> 3-Oxotetradecanoyl-CoA + NADH (R04739, EC 1.1.1.35). Catalysed by 3-hydroxyacyl-CoA dehydrogenase / enoyl-CoA hydratase / 3-hydroxybutyryl-CoA epimerase / enoyl-CoA isomerase: fadB.
Step 8: 3-Oxotetradecanoyl-CoA <=> Lauroyl-CoA + Acetyl-CoA. Lauroyl-CoA + Acetyl-CoA <=> CoA + 3-Oxotetradecanoyl-CoA (R03858, EC 2.3.1.16). Catalysed by acetyl-CoA acyltransferase: FF32_07595, fadA.
Step 9: Lauroyl-CoA => 2-trans-Dodecenoyl-CoA. Lauroyl-CoA + FAD <=> 2-trans-Dodecenoyl-CoA + FADH2 (R03857, EC 1.3.8.8, 1.3.99.-). Catalysed by long-chain-acyl-CoA dehydrogenase: FF32_12465; acyl-CoA dehydrogenase: fadE.
Step 10: 2-trans-Dodecenoyl-CoA <=> (S)-3-Hydroxydodecanoyl-CoA. (S)-3-Hydroxydodecanoyl-CoA <=> 2-trans-Dodecenoyl-CoA + H2O (R04170, EC 4.2.1.17). Catalysed by enoyl-CoA hydratase: FF32_04550; 3-hydroxyacyl-CoA dehydrogenase / enoyl-CoA hydratase / 3-hydroxybutyryl-CoA epimerase / enoyl-CoA isomerase: fadB.
Step 11: (S)-3-Hydroxydodecanoyl-CoA <=> 3-Oxododecanoyl-CoA. (S)-3-Hydroxydodecanoyl-CoA + NAD+ <=> 3-Oxododecanoyl-CoA + NADH + H+ (R04741, EC 1.1.1.35). Catalysed by 3-hydroxyacyl-CoA dehydrogenase / enoyl-CoA hydratase / 3-hydroxybutyryl-CoA epimerase / enoyl-CoA isomerase: fadB.
Step 12: 3-Oxododecanoyl-CoA <=> Decanoyl-CoA + Acetyl-CoA. Decanoyl-CoA + Acetyl-CoA <=> CoA + 3-Oxododecanoyl-CoA (R04742, EC 2.3.1.16). Catalysed by acetyl-CoA acyltransferase: FF32_07595, fadA.
Step 13: Decanoyl-CoA => trans-Dec-2-enoyl-CoA. Decanoyl-CoA + FAD <=> trans-Dec-2-enoyl-CoA + FADH2 (R04754, EC 1.3.8.8, 1.3.99.-). Catalysed by long-chain-acyl-CoA dehydrogenase: FF32_12465; acyl-CoA dehydrogenase: fadE.
Step 14: trans-Dec-2-enoyl-CoA <=> (S)-Hydroxydecanoyl-CoA. (S)-Hydroxydecanoyl-CoA <=> trans-Dec-2-enoyl-CoA + H2O (R04744, EC 4.2.1.17). Catalysed by enoyl-CoA hydratase: FF32_04550; 3-hydroxyacyl-CoA dehydrogenase / enoyl-CoA hydratase / 3-hydroxybutyryl-CoA epimerase / enoyl-CoA isomerase: fadB.
Step 15: (S)-Hydroxydecanoyl-CoA <=> 3-Oxodecanoyl-CoA. Reaction R04743. No gene is listed for this step.
Step 16: 3-Oxodecanoyl-CoA <=> Octanoyl-CoA + Acetyl-CoA. Octanoyl-CoA + Acetyl-CoA <=> CoA + 3-Oxodecanoyl-CoA (R03778, EC 2.3.1.16). Catalysed by acetyl-CoA acyltransferase: FF32_07595, fadA.
Step 17: Octanoyl-CoA => trans-Oct-2-enoyl-CoA. Octanoyl-CoA + FAD <=> trans-Oct-2-enoyl-CoA + FADH2 (R03777, EC 1.3.8.8, 1.3.99.-). Catalysed by long-chain-acyl-CoA dehydrogenase: FF32_12465; acyl-CoA dehydrogenase: fadE.
Step 18: trans-Oct-2-enoyl-CoA <=> (S)-3-Hydroxyoctanoyl-CoA. (S)-3-Hydroxyoctanoyl-CoA <=> trans-Oct-2-enoyl-CoA + H2O (R04746, EC 4.2.1.17). Catalysed by enoyl-CoA hydratase: FF32_04550; 3-hydroxyacyl-CoA dehydrogenase / enoyl-CoA hydratase / 3-hydroxybutyryl-CoA epimerase / enoyl-CoA isomerase: fadB.
Step 19: (S)-3-Hydroxyoctanoyl-CoA <=> 3-Oxooctanoyl-CoA. (S)-3-Hydroxyoctanoyl-CoA + NAD+ <=> 3-Oxooctanoyl-CoA + NADH + H+ (R04745, EC 1.1.1.35). Catalysed by 3-hydroxyacyl-CoA dehydrogenase / enoyl-CoA hydratase / 3-hydroxybutyryl-CoA epimerase / enoyl-CoA isomerase: fadB.
Step 20: 3-Oxooctanoyl-CoA <=> Hexanoyl-CoA + Acetyl-CoA. Hexanoyl-CoA + Acetyl-CoA <=> CoA + 3-Oxooctanoyl-CoA (R04747, EC 2.3.1.16). Catalysed by acetyl-CoA acyltransferase: FF32_07595, fadA.
Step 21: Hexanoyl-CoA => trans-Hex-2-enoyl-CoA. Hexanoyl-CoA + FAD <=> trans-Hex-2-enoyl-CoA + FADH2 (R04751, EC 1.3.8.8, 1.3.99.-). Catalysed by long-chain-acyl-CoA dehydrogenase: FF32_12465; acyl-CoA dehydrogenase: fadE.
Step 22: trans-Hex-2-enoyl-CoA <=> (S)-Hydroxyhexanoyl-CoA. (S)-Hydroxyhexanoyl-CoA <=> trans-Hex-2-enoyl-CoA + H2O (R04749, EC 4.2.1.17). Catalysed by enoyl-CoA hydratase: FF32_04550; 3-hydroxyacyl-CoA dehydrogenase / enoyl-CoA hydratase / 3-hydroxybutyryl-CoA epimerase / enoyl-CoA isomerase: fadB.
Step 23: (S)-Hydroxyhexanoyl-CoA <=> 3-Oxohexanoyl-CoA. (S)-Hydroxyhexanoyl-CoA + NAD+ <=> 3-Oxohexanoyl-CoA + NADH + H+ (R04748, EC 1.1.1.35). Catalysed by 3-hydroxyacyl-CoA dehydrogenase / enoyl-CoA hydratase / 3-hydroxybutyryl-CoA epimerase / enoyl-CoA isomerase: fadB.
Step 24: 3-Oxohexanoyl-CoA <=> Butanoyl-CoA + Acetyl-CoA. Acetyl-CoA + Butanoyl-CoA <=> CoA + 3-Oxohexanoyl-CoA (R01177, EC 2.3.1.16, 2.3.1.9). Catalysed by acetyl-CoA C-acetyltransferase: FF32_08005, FF32_12365, FF32_12470; acetyl-CoA acyltransferase: FF32_07595, fadA.
Step 25: Butanoyl-CoA => Crotonoyl-CoA. Butanoyl-CoA + FAD <=> FADH2 + Crotonoyl-CoA (R01175, EC 1.3.99.-). Catalysed by acyl-CoA dehydrogenase: fadE.
Step 26: Crotonoyl-CoA <=> (S)-3-Hydroxybutanoyl-CoA. (S)-3-Hydroxybutanoyl-CoA <=> Crotonoyl-CoA + H2O (R03026, EC 4.2.1.17). Catalysed by enoyl-CoA hydratase: FF32_04550; 3-hydroxyacyl-CoA dehydrogenase / enoyl-CoA hydratase / 3-hydroxybutyryl-CoA epimerase / enoyl-CoA isomerase: fadB.
Step 27: (S)-3-Hydroxybutanoyl-CoA <=> Acetoacetyl-CoA. (S)-3-Hydroxybutanoyl-CoA + NAD+ <=> Acetoacetyl-CoA + NADH + H+ (R01975, EC 1.1.1.35). Catalysed by 3-hydroxyacyl-CoA dehydrogenase / enoyl-CoA hydratase / 3-hydroxybutyryl-CoA epimerase / enoyl-CoA isomerase: fadB.
Step 28: Acetoacetyl-CoA <=> Acetyl-CoA. 2 Acetyl-CoA <=> CoA + Acetoacetyl-CoA (R00238, EC 2.3.1.16, 2.3.1.9). Catalysed by acetyl-CoA C-acetyltransferase: FF32_08005, FF32_12365, FF32_12470; acetyl-CoA acyltransferase: FF32_07595, fadA.

Further reactions
Hexadecanoic acid <=> Palmitoyl-CoA. ATP + Hexadecanoic acid + CoA <=> AMP + Palmitoyl-CoA + Diphosphate (R01280, EC 6.2.1.3). Catalysed by long-chain-fatty-acid---CoA ligase: FF32_12255.
(S)-3-Hydroxybutanoyl-CoA <=> (R)-3-Hydroxybutanoyl-CoA (R03276, EC 5.1.2.3). Catalysed by 3-hydroxyacyl-CoA dehydrogenase / enoyl-CoA hydratase / 3-hydroxybutyryl-CoA epimerase / enoyl-CoA isomerase: fadB.
Acyl-carrier protein + Long-chain fatty acid <=> Long-chain acyl-[acyl-carrier protein]. ATP + Long-chain fatty acid + Acyl-carrier protein <=> AMP + Diphosphate + Long-chain acyl-[acyl-carrier protein] (R01406, EC 6.2.1.20). Catalysed by acyl-[acyl-carrier-protein]-phospholipid O-acyltransferase / long-chain-fatty-acid--[acyl-carrier-protein] ligase: FF32_10120.
Glutaryl-CoA => Crotonoyl-CoA. Glutaryl-CoA + FAD <=> FADH2 + Crotonoyl-CoA + CO2 (R02487, EC 1.3.8.6). Catalysed by glutaryl-CoA dehydrogenase: FF32_09595.
cis,cis-3,6-Dodecadienoyl-CoA <=> trans,cis-Lauro-2,6-dienoyl-CoA (R04756, EC 5.3.3.8). Catalysed by 3-hydroxyacyl-CoA dehydrogenase / enoyl-CoA hydratase / 3-hydroxybutyryl-CoA epimerase / enoyl-CoA isomerase: fadB.
Primary alcohol <=> Aldehyde. Primary alcohol + NAD+ <=> Aldehyde + NADH + H+ (R00623, EC 1.1.1.1). Catalysed by S-(hydroxymethyl)glutathione dehydrogenase / alcohol dehydrogenase: FF32_01470; alcohol dehydrogenase, propanol-preferring: FF32_01925.
Oxidized rubredoxin => Reduced rubredoxin. 2 Reduced rubredoxin + NAD+ + H+ <=> 2 Oxidized rubredoxin + NADH (R02000, EC 1.18.1.1). Catalysed by rubredoxin---NAD+ reductase: FF32_05815.

Modules complete in this genome
beta-Oxidation, acyl-CoA synthesis (M00086)
beta-Oxidation (M00087)
